Organism: Aspergillus novoparasiticus. Proteins placed by automatic annotation (unreviewed entries).

Member: UDP-N-acetylmuramate dehydrogenase (EC 1.3.1.98). Genes: BDV33DRAFT_202965 (A0A5N6EUM5)
  UDP-N-acetyl-alpha-D-muramate + NADP(+) = UDP-N-acetyl-3-O-(1-carboxyvinyl)-alpha-D-glucosamine + NADPH + H(+) [RHEA:12248]
Member: UDP-N-acetylmuramate--L-alanine ligase (EC 6.3.2.8). Genes: BDV33DRAFT_207242 (A0A5N6EIA3)
  UDP-N-acetyl-alpha-D-muramate + L-alanine + ATP = UDP-N-acetyl-alpha-D-muramoyl-L-alanine + ADP + phosphate + H(+) [RHEA:23372]

Pathway: peptidoglycan biosynthesis (cell wall biogenesis) in Aspergillus novoparasiticus.
